TRNA-queuosine biosynthesis in Adlercreutzia hattorii

Class: tRNA modification. Proteins placed by automatic annotation (unreviewed entries).

Member: preQ1 synthase (EC 1.7.1.13). Genes: queF (ADCFC_06980, A0A6F8SKQ1)
  7-aminomethyl-7-carbaguanine + 2 NADP(+) = 7-cyano-7-carbaguanine + 2 NADPH + 3 H(+) [RHEA:13409]
Member: tRNA-guanosine(34) preQ1 transglycosylase (EC 2.4.2.29). Genes: tgt (ADCFC_15310, A0A6F8SMQ7)
  7-aminomethyl-7-carbaguanine + guanosine(34) in tRNA = 7-aminomethyl-7-carbaguanosine(34) in tRNA + guanine [RHEA:24104]
Member: S-adenosylmethionine:tRNA ribosyltransferase-isomerase (EC 2.4.99.17). Genes: queA (ADCFC_15300, A0A6F8SLT3)
  7-aminomethyl-7-carbaguanosine(34) in tRNA + S-adenosyl-L-methionine = epoxyqueuosine(34) in tRNA + adenine + L-methionine + 2 H(+) [RHEA:32155]
